Organism: Arabidopsis thaliana
Source: MapMan bin assignment (PLAZA 5.0)

Genes assigned to this bin (1):
- GC1

MapMan bin: Vesicle trafficking > post-Golgi trafficking > vesicle tethering > Golgin-mediated tethering > golgin (GC1)
Identifier: 22.3.4.10.3
Parent bin: Vesicle trafficking > post-Golgi trafficking > vesicle tethering > Golgin-mediated tethering
